PpGpp biosynthesis in Mediterraneibacter butyricigenes

Class: Purine metabolism. Proteins placed by automatic annotation (unreviewed entries).

Sub-pathway: ppGpp from GTP
Step 1 of 2: GTP diphosphokinase (EC 2.7.6.5). Genes: relA (KGMB01110_03950, A0A391P8D9)
  GTP + ATP = guanosine 3'-diphosphate 5'-triphosphate + AMP [RHEA:22088]

Not placed at a step:
Other members. Genes: KGMB01110_15800 (A0A391NZV4), KGMB01110_08630 (A0A391NZV7), KGMB01110_23220 (A0A391P6G8), KGMB01110_26980 (A0A391PMB2)
